L-phenylalanine degradation in Edaphosphingomonas laterariae

Class: Amino-acid degradation. Proteins placed by automatic annotation (unreviewed entries).

Sub-pathway: acetoacetate and fumarate from L-phenylalanine
Step 1 of 6: phenylalanine 4-monooxygenase (EC 1.14.16.1). Genes: SAMN06295912_10290 (A0A239CAC8)
  (6R)-L-erythro-5,6,7,8-tetrahydrobiopterin + L-phenylalanine + O2 = (4aS,6R)-4a-hydroxy-L-erythro-5,6,7,8-tetrahydrobiopterin + L-tyrosine [RHEA:20273]
Step 4 of 6: homogentisate 1,2-dioxygenase (EC 1.13.11.5). Genes: hmgA (SAMN06295912_101137, A0A239BFJ2)
  homogentisate + O2 = 4-maleylacetoacetate + H(+) [RHEA:15449]
